Glutamate metabolism in Maribius pelagius DSM 26893
Subsystem of EMBL GEMs Maribius pelagius DSM 26893, a genome-scale metabolic model of Maribius pelagius DSM 26893. It holds 3 reactions and 5 genes.
The model file names no subsystems; reactions are grouped by the subsystem or pathway that their identifiers have in BiGG, VMH, KEGG or MetaCyc, so a group may be only a fragment of its pathway.

1. Glutamine synthetase (GLNS), EC 6.3.1.2
   ATP + L-Glutamate + Ammonium → ADP + L-Glutamine + H+ + Phosphate  (cytosol)
   Genes: WP_091842976.1 or WP_091843221.1

2. Glutamate synthase  NADH2 (GLUSx), EC 1.4.1.14
   2-Oxoglutarate + L-Glutamine + H+ + NADH → 2 L-Glutamate + NAD+  (cytosol)
   Genes: WP_091844688.1 and WP_091845906.1

3. Glutamate synthase (NADPH) (GLUSy), EC 1.4.1.13
   2-Oxoglutarate + L-Glutamine + H+ + NADPH → 2 L-Glutamate + NADP+  (cytosol)
   Genes: (WP_091844688.1 and WP_091845906.1) or (WP_091845904.1 and WP_091845906.1)